One subsystem of EMBL GEMs Opitutus terrae PB90 1, a genome-scale metabolic model of Opitutus terrae PB90 1: 3 reactions and 4 genes.
The model file names no subsystems; reactions are grouped by the subsystem or pathway that their identifiers have in BiGG, VMH, KEGG or MetaCyc, so a group may be only a fragment of its pathway.

1. Beta-glucosidase, EC 3.2.1.74
   H2O + Cellobiose → 2 D-Glucose  (cytosol)
   Genes: WP_012374198.1 or WP_012375010.1

2. Alpha glucosidase, EC 3.2.1.20
   H2O + Maltose → 2 D-Glucose  (cytosol)
   Genes: WP_012376084.1

3. Maltose phosphorylase, EC 2.4.1.8
   Maltose + Phosphate → D-Glucose + Beta D Glucose 1 phosphate  (cytosol)
   Genes: WP_012373842.1

Subsystem: Starch and sucrose metabolism